One subsystem of EMBL GEMs Bacillus eiseniae FJAT 2352, a genome-scale metabolic model of Bacillus eiseniae FJAT 2352: 100 reactions and 17 genes.
The model file names no subsystems; reactions are grouped by the subsystem or pathway that their identifiers have in BiGG, VMH, KEGG or MetaCyc, so a group may be only a fragment of its pathway.

1. Acyl-(acyl carrier protein):phosphate acyltransferase (C12:0)
   Dodecanoyl-ACP (n-C12:0ACP) + H+ + Phosphate → Acyl carrier protein + Dodecanoly-phosphate (n-C12:0)  (cytosol)
   Genes: WP_066197050.1

2. Acyl-phosphate:glycerol-3-phosphate acyltransferase (C12:0)
   Dodecanoly-phosphate (n-C12:0) + Glycerol 3-phosphate → 1-dodecanoyl-sn-glycerol 3-phosphate + H+ + Phosphate  (cytosol)
   Genes: WP_066198135.1

3. 1-tetradecanoyl-sn-glycerol 3-phosphate O-acyltransferase (n-C12:0), EC 2.3.1.51
   1-dodecanoyl-sn-glycerol 3-phosphate + Dodecanoyl-ACP (n-C12:0ACP) → Acyl carrier protein + 1,2-didodecanoyl-sn-glycerol 3-phosphate  (cytosol)

4. CDP-diacylglycerol synthetase (n-C12:0), EC 2.7.7.41
   CTP + H+ + 1,2-didodecanoyl-sn-glycerol 3-phosphate → CDP-1,2-didodecanoylglycerol + Diphosphate  (cytosol)
   Genes: WP_066191382.1

5. Phosphatidylglycerol synthase (n-C12:0), EC 2.7.8.5
   CDP-1,2-didodecanoylglycerol + Glycerol 3-phosphate → CMP + H+ + Phosphatidylglycerophosphate (didodecanoyl, n-C12:0)  (cytosol)

6. Acyl-(acyl carrier protein):phosphate acyltransferase (C14:0)
   H+ + Myristoyl-ACP (n-C14:0ACP) + Phosphate → Acyl carrier protein + Tetradecanoyl-phosphate (n-C14:0)  (cytosol)
   Genes: WP_066197050.1

7. Acyl-phosphate:glycerol-3-phosphate acyltransferase (C14:0)
   Glycerol 3-phosphate + Tetradecanoyl-phosphate (n-C14:0) → 1-tetradecanoyl-sn-glycerol 3-phosphate + H+ + Phosphate  (cytosol)
   Genes: WP_066198135.1

8. 1-tetradecanoyl-sn-glycerol 3-phosphate O-acyltransferase (n-C14:0), EC 2.3.1.51
   1-tetradecanoyl-sn-glycerol 3-phosphate + Myristoyl-ACP (n-C14:0ACP) → Acyl carrier protein + 1,2-ditetradecanoyl-sn-glycerol 3-phosphate  (cytosol)

9. CDP-diacylglycerol synthetase (n-C14:0), EC 2.7.7.41
   CTP + H+ + 1,2-ditetradecanoyl-sn-glycerol 3-phosphate → CDP-1,2-ditetradecanoylglycerol + Diphosphate  (cytosol)
   Genes: WP_066191382.1

10. Phosphatidylglycerol synthase (n-C14:0)
   CDP-1,2-ditetradecanoylglycerol + Glycerol 3-phosphate → CMP + H+ + Phosphatidylglycerophosphate (ditetradecanoyl, n-C14:0)  (cytosol)

11. Acyl-(acyl carrier protein):phosphate acyltransferase (C14:1)
   H+ + Phosphate + Cis-tetradec-7-enoyl-[acyl-carrier protein] (n-C14:1) → Acyl carrier protein + Tetradecanoyl-phosphate (n-C14:1)  (cytosol)
   Genes: WP_066197050.1

12. Acyl-phosphate:glycerol-3-phosphate acyltransferase (C14:1)
   Glycerol 3-phosphate + Tetradecanoyl-phosphate (n-C14:1) → 1-tetradec-7-enoyl-sn-glycerol 3-phosphate + H+ + Phosphate  (cytosol)
   Genes: WP_066198135.1

13. 1-tetradec-7-enoyl-sn-glycerol 3-phosphate O-acyltransferase (n-C14:1), EC 2.3.1.51
   1-tetradec-7-enoyl-sn-glycerol 3-phosphate + Cis-tetradec-7-enoyl-[acyl-carrier protein] (n-C14:1) → Acyl carrier protein + 1,2-ditetradec-7-enoyl-sn-glycerol 3-phosphate  (cytosol)

14. Acyl-(acyl carrier protein):phosphate acyltransferase (C16:0)
   H+ + Palmitoyl-ACP (n-C16:0ACP) + Phosphate → Acyl carrier protein + Hexadecanoyl-phosphate (n-C16:0)  (cytosol)
   Genes: WP_066197050.1

15. Acyl-phosphate:glycerol-3-phosphate acyltransferase (C16:0)
   Glycerol 3-phosphate + Hexadecanoyl-phosphate (n-C16:0) → 1-hexadecanoyl-sn-glycerol 3-phosphate + H+ + Phosphate  (cytosol)
   Genes: WP_066198135.1

16. 1-hexadecanoyl-sn-glycerol 3-phosphate O-acyltransferase (n-C16:0), EC 2.3.1.51
   1-hexadecanoyl-sn-glycerol 3-phosphate + Palmitoyl-ACP (n-C16:0ACP) → Acyl carrier protein + 1,2-dihexadecanoyl-sn-glycerol 3-phosphate  (cytosol)
   Genes: WP_066200641.1

17. CDP-diacylglycerol synthetase (n-C16:0), EC 2.7.7.41
   CTP + H+ + 1,2-dihexadecanoyl-sn-glycerol 3-phosphate → CDP-1,2-dihexadecanoylglycerol + Diphosphate  (cytosol)
   Genes: WP_066191382.1

18. Phosphatidylglycerol synthase (n-C16:0), EC 2.7.8.5
   CDP-1,2-dihexadecanoylglycerol + Glycerol 3-phosphate → CMP + H+ + Phosphatidylglycerophosphate (dihexadecanoyl, n-C16:0)  (cytosol)

19. Acyl-(acyl carrier protein):phosphate acyltransferase (C16:1)
   H+ + Cis-hexadec-9-enoyl-[acyl-carrier protein] (n-C16:1) + Phosphate → Acyl carrier protein + Hexadecanoyl-phosphate (n-C16:1)  (cytosol)
   Genes: WP_066197050.1

20. Acyl-phosphate:glycerol-3-phosphate acyltransferase (C16:1)
   Glycerol 3-phosphate + Hexadecanoyl-phosphate (n-C16:1) → 1-hexadec-9-enoyl-sn-glycerol 3-phosphate + H+ + Phosphate  (cytosol)
   Genes: WP_066198135.1

21. 1-hexadec-7-enoyl-sn-glycerol 3-phosphate O-acyltransferase (n-C16:1), EC 2.3.1.51
   1-hexadec-9-enoyl-sn-glycerol 3-phosphate + Cis-hexadec-9-enoyl-[acyl-carrier protein] (n-C16:1) → Acyl carrier protein + 1,2-dihexadec-9-enoyl-sn-glycerol 3-phosphate  (cytosol)
   Genes: WP_066200641.1

22. CDP-diacylglycerol synthetase (n-C16:1), EC 2.7.7.41
   CTP + H+ + 1,2-dihexadec-9-enoyl-sn-glycerol 3-phosphate → CDP-1,2-dihexadec-9-enoylglycerol + Diphosphate  (cytosol)
   Genes: WP_066191382.1

23. Phosphatidylglycerol synthase (n-C16:1), EC 2.7.8.5
   CDP-1,2-dihexadec-9-enoylglycerol + Glycerol 3-phosphate → CMP + H+ + Phosphatidylglycerophosphate (dihexadec-9-enoyl, n-C16:1)  (cytosol)

24. Acyl-(acyl carrier protein):phosphate acyltransferase (C18:0)
   H+ + Octadecanoyl-ACP (n-C18:0ACP) + Phosphate → Acyl carrier protein + Octadecanoyl-phosphate (n-C18:0)  (cytosol)
   Genes: WP_066197050.1

25. Acyl-phosphate:glycerol-3-phosphate acyltransferase (C18:0)
   Glycerol 3-phosphate + Octadecanoyl-phosphate (n-C18:0) → 1-octadecanoyl-sn-glycerol 3-phosphate + H+ + Phosphate  (cytosol)
   Genes: WP_066198135.1

26. 1-octadecanoyl-sn-glycerol 3-phosphate O-acyltransferase (n-C18:0), EC 2.3.1.51
   1-octadecanoyl-sn-glycerol 3-phosphate + Octadecanoyl-ACP (n-C18:0ACP) → Acyl carrier protein + 1,2-dioctadecanoyl-sn-glycerol 3-phosphate  (cytosol)
   Genes: WP_066200641.1

27. CDP-diacylglycerol synthetase (n-C18:0), EC 2.7.7.41
   CTP + H+ + 1,2-dioctadecanoyl-sn-glycerol 3-phosphate → CDP-1,2-dioctadecanoylglycerol + Diphosphate  (cytosol)
   Genes: WP_066191382.1

28. Phosphatidylserine syntase (n-C18:0), EC 2.7.8.8
   CDP-1,2-dioctadecanoylglycerol + L-Serine → CMP + H+ + Phosphatidylserine (dioctadecanoyl, n-C18:0)  (cytosol)

29. Phosphatidylserine decarboxylase (n-C18:0), EC 4.1.1.65
   H+ + Phosphatidylserine (dioctadecanoyl, n-C18:0) → CO2 + Phosphatidylethanolamine (dioctadecanoyl, n-C18:0)  (cytosol)

30. Acyl-(acyl carrier protein):phosphate acyltransferase (C18:1)
   H+ + Cis-octadec-11-enoyl-[acyl-carrier protein] (n-C18:1) + Phosphate → Acyl carrier protein + Octadecanoyl-phosphate (n-C18:1)  (cytosol)
   Genes: WP_066197050.1

31. Acyl-phosphate:glycerol-3-phosphate acyltransferase (C18:1)
   Glycerol 3-phosphate + Octadecanoyl-phosphate (n-C18:1) → 1-octadec-11-enoyl-sn-glycerol 3-phosphate + H+ + Phosphate  (cytosol)
   Genes: WP_066198135.1

32. 1-octadec-7-enoyl-sn-glycerol 3-phosphate O-acyltransferase (n-C18:1), EC 2.3.1.51
   1-octadec-11-enoyl-sn-glycerol 3-phosphate + Cis-octadec-11-enoyl-[acyl-carrier protein] (n-C18:1) → Acyl carrier protein + 1,2-dioctadec-11-enoyl-sn-glycerol 3-phosphate  (cytosol)
   Genes: WP_066200641.1

33. CDP-diacylglycerol synthetase (n-C18:1), EC 2.7.7.41
   CTP + H+ + 1,2-dioctadec-11-enoyl-sn-glycerol 3-phosphate → CDP-1,2-dioctadec-11-enoylglycerol + Diphosphate  (cytosol)
   Genes: WP_066191382.1

34. Phosphatidylglycerol synthase (n-C18:1), EC 2.7.8.5
   CDP-1,2-dioctadec-11-enoylglycerol + Glycerol 3-phosphate → CMP + H+ + Phosphatidylglycerophosphate (dioctadec-11-enoyl, n-C18:1)  (cytosol)

35. Aldose reductase (acetol)
   Acetol + H+ + NADH → (R)-Propane-1,2-diol + NAD+  (cytosol)
   Genes: WP_066190341.1

36. Lysophospholipase L2 (2-acylglycerophosphotidate, n-C12:0), EC 3.1.1.5
   2-dodecanoyl-sn-glycerol 3-phosphate + H2O → Dodecanoate (n-C12:0) + Glycerol 3-phosphate + 2 H+  (cytosol)

37. 2-acyl-glycerophospho-ethanolamine acyltransferase (n-C12:0)
   2-Acyl-sn-glycero-3-phosphoethanolamine (n-C12:0) + ATP + Dodecanoate (n-C12:0) → AMP + Phosphatidylethanolamine (didodecanoyl, n-C12:0) + Diphosphate  (cytosol)
   Genes: WP_066192768.1

38. 2-acyl-glycerophospho-glycerol acyltransferase (n-C12:0)
   2-Acyl-sn-glycero-3-phosphoglycerol (n-C12:0) + ATP + Dodecanoate (n-C12:0) → AMP + Phosphatidylglycerol (didodecanoyl, n-C12:0) + Diphosphate  (cytosol)
   Genes: WP_066192768.1

39. Glycerol-3-phosphate acyltransferase (C12:0), EC 2.3.1.15
   Dodecanoyl-ACP (n-C12:0ACP) + Glycerol 3-phosphate → 1-dodecanoyl-sn-glycerol 3-phosphate + Acyl carrier protein  (cytosol)
   Genes: WP_066197050.1

40. Glycerol-3-phosphate acyltransferase (C14:0), EC 2.3.1.15
   Glycerol 3-phosphate + Myristoyl-ACP (n-C14:0ACP) → 1-tetradecanoyl-sn-glycerol 3-phosphate + Acyl carrier protein  (cytosol)
   Genes: WP_066197050.1

41. Glycerol-3-phosphate acyltransferase (C16:0), EC 2.3.1.15
   Glycerol 3-phosphate + Palmitoyl-ACP (n-C16:0ACP) → 1-hexadecanoyl-sn-glycerol 3-phosphate + Acyl carrier protein  (cytosol)
   Genes: WP_066193262.1 or WP_066197050.1

42. Glycerol-3-phosphate acyltransferase (C16:1), EC 2.3.1.15
   Glycerol 3-phosphate + Cis-hexadec-9-enoyl-[acyl-carrier protein] (n-C16:1) → 1-hexadec-9-enoyl-sn-glycerol 3-phosphate + Acyl carrier protein  (cytosol)
   Genes: WP_066193262.1 or WP_066197050.1

43. Glycerol-3-phosphate acyltransferase (C18:0), EC 2.3.1.15
   Glycerol 3-phosphate + Octadecanoyl-ACP (n-C18:0ACP) → 1-octadecanoyl-sn-glycerol 3-phosphate + Acyl carrier protein  (cytosol)
   Genes: WP_066193262.1 or WP_066197050.1

44. Glycerol-3-phosphate acyltransferase (C18:1), EC 2.3.1.15
   Glycerol 3-phosphate + Cis-octadec-11-enoyl-[acyl-carrier protein] (n-C18:1) → 1-octadec-11-enoyl-sn-glycerol 3-phosphate + Acyl carrier protein  (cytosol)
   Genes: WP_066193262.1 or WP_066197050.1

45. Glycerol-3-phosphate dehydrogenase (NAD), EC 1.1.1.94
   Glycerol 3-phosphate + NAD+ ⇌ Dihydroxyacetone phosphate + H+ + NADH  (cytosol)
   Genes: WP_066195085.1 or WP_066200618.1

46. Glycerol 3 phosphate dehydrogenase  menaquinone 7
   Glycerol 3-phosphate + Menaquinone 7 → Dihydroxyacetone phosphate + Menaquinol 7  (cytosol)
   Genes: WP_066199677.1

47. Lysophospholipase L2 (2-acylglycerophosphotidate, n-C14:0), EC 3.1.1.5
   2-tetradecanoyl-sn-glycerol 3-phosphate + H2O → Glycerol 3-phosphate + 2 H+ + Tetradecanoate (n-C14:0)  (cytosol)

48. 2-acyl-glycerophospho-ethanolamine acyltransferase (n-C14:0)
   2-Acyl-sn-glycero-3-phosphoethanolamine (n-C14:0) + ATP + Tetradecanoate (n-C14:0) → AMP + Phosphatidylethanolamine (ditetradecanoyl, n-C14:0) + Diphosphate  (cytosol)
   Genes: WP_066192768.1

49. 2-acyl-glycerophospho-glycerol acyltransferase (n-C14:0)
   2-Acyl-sn-glycero-3-phosphoglycerol (n-C14:0) + ATP + Tetradecanoate (n-C14:0) → AMP + Phosphatidylglycerol (ditetradecanoyl, n-C14:0) + Diphosphate  (cytosol)
   Genes: WP_066192768.1

50. Lysophospholipase L2 (2-acylglycerophosphotidate, n-C14:1), EC 3.1.1.5
   2-tetradec-7-enoyl-sn-glycerol 3-phosphate + H2O → Glycerol 3-phosphate + 2 H+ + Tetradecenoate (n-C14:1)  (cytosol)

51. 2-acyl-glycerophospho-ethanolamine acyltransferase (n-C14:1)
   2-Acyl-sn-glycero-3-phosphoethanolamine (n-C14:1) + ATP + Tetradecenoate (n-C14:1) → AMP + Phosphatidylethanolamine (ditetradec-7-enoyl, n-C14:1) + Diphosphate  (cytosol)
   Genes: WP_066192768.1

52. 2-acyl-glycerophospho-glycerol acyltransferase (n-C14:1)
   2-Acyl-sn-glycero-3-phosphoglycerol (n-C14:1) + ATP + Tetradecenoate (n-C14:1) → AMP + Phosphatidylglycerol (ditetradec-7-enoyl, n-C14:1) + Diphosphate  (cytosol)
   Genes: WP_066192768.1

53. Lysophospholipase L2 (2-acylglycerophosphotidate, n-C16:0), EC 3.1.1.5
   2-hexadecanoyl-sn-glycerol 3-phosphate + H2O → Glycerol 3-phosphate + 2 H+ + Hexadecanoate (n-C16:0)  (cytosol)

54. 2-acyl-glycerophospho-ethanolamine acyltransferase (n-C16:0), EC 2.3.1.40
   2-Acyl-sn-glycero-3-phosphoethanolamine (n-C16:0) + ATP + Hexadecanoate (n-C16:0) → AMP + Phosphatidylethanolamine (dihexadecanoyl, n-C16:0) + Diphosphate  (cytosol)
   Genes: WP_066192768.1

55. 2-acyl-glycerophospho-glycerol acyltransferase (n-C16:0)
   2-Acyl-sn-glycero-3-phosphoglycerol (n-C16:0) + ATP + Hexadecanoate (n-C16:0) → AMP + Phosphatidylglycerol (dihexadecanoyl, n-C16:0) + Diphosphate  (cytosol)
   Genes: WP_066192768.1

56. Lysophospholipase L2 (2-acylglycerophosphotidate, n-C16:1)
   2-hexadec-9-enoyl-sn-glycerol 3-phosphate + H2O → Glycerol 3-phosphate + 2 H+ + Hexadecenoate (n-C16:1)  (cytosol)

57. 2-acyl-glycerophospho-ethanolamine acyltransferase (n-C16:1)
   2-Acyl-sn-glycero-3-phosphoethanolamine (n-C16:1) + ATP + Hexadecenoate (n-C16:1) → AMP + Phosphatidylethanolamine (dihexadec-9enoyl, n-C16:1) + Diphosphate  (cytosol)
   Genes: WP_066192768.1

58. 2-acyl-glycerophospho-glycerol acyltransferase (n-C16:1)
   2-Acyl-sn-glycero-3-phosphoglycerol (n-C16:1) + ATP + Hexadecenoate (n-C16:1) → AMP + Phosphatidylglycerol (dihexadec-9-enoyl, n-C16:1) + Diphosphate  (cytosol)
   Genes: WP_066192768.1

59. Lysophospholipase L2 (2-acylglycerophosphotidate, n-C18:0), EC 3.1.1.5
   2-octadecanoyl-sn-glycerol 3-phosphate + H2O → Glycerol 3-phosphate + 2 H+ + Octadecanoate (n-C18:0)  (cytosol)

60. 2-acyl-glycerophospho-ethanolamine acyltransferase (n-C18:0), EC 2.3.1.40
   2-Acyl-sn-glycero-3-phosphoethanolamine (n-C18:0) + ATP + Octadecanoate (n-C18:0) → AMP + Phosphatidylethanolamine (dioctadecanoyl, n-C18:0) + Diphosphate  (cytosol)
   Genes: WP_066192768.1

61. 2-acyl-glycerophospho-glycerol acyltransferase (n-C18:0)
   2-Acyl-sn-glycero-3-phosphoglycerol (n-C18:0) + ATP + Octadecanoate (n-C18:0) → AMP + Phosphatidylglycerol (dioctadecanoyl, n-C18:0) + Diphosphate  (cytosol)
   Genes: WP_066192768.1

62. Lysophospholipase L2 (2-acylglycerophosphotidate, n-C18:1)
   2-octadec-11-enoyl-sn-glycerol 3-phosphate + H2O → Glycerol 3-phosphate + 2 H+ + Octadecenoate (n-C18:1)  (cytosol)

63. 2-acyl-glycerophospho-ethanolamine acyltransferase (n-C18:1)
   2-Acyl-sn-glycero-3-phosphoethanolamine (n-C18:1) + ATP + Octadecenoate (n-C18:1) → AMP + Phosphatidylethanolamine (dioctadec-11-enoyl, n-C18:1) + Diphosphate  (cytosol)
   Genes: WP_066192768.1

64. 2-acyl-glycerophospho-glycerol acyltransferase (n-C18:1)
   2-Acyl-sn-glycero-3-phosphoglycerol (n-C18:1) + ATP + Octadecenoate (n-C18:1) → AMP + Phosphatidylglycerol (dioctadec-11-enoyl, n-C18:1) + Diphosphate  (cytosol)
   Genes: WP_066192768.1

65. Lysophospholipase L2 (2-acylglycerophosphoethanolamine, n-C18:0), EC 3.1.1.5
   2-Acyl-sn-glycero-3-phosphoethanolamine (n-C18:0) + H2O → Sn-Glycero-3-phosphoethanolamine + H+ + Octadecanoate (n-C18:0)  (cytosol)
   Genes: WP_066191015.1

66. Glycerophosphodiester phosphodiesterase (Glycerophosphoethanolamine), EC 3.1.4.46
   Sn-Glycero-3-phosphoethanolamine + H2O → Ethanolamine + Glycerol 3-phosphate + H+  (cytosol)
   Genes: WP_066193513.1 or WP_066194878.1 or WP_066200125.1 or WP_083957442.1 or WP_083957495.1

67. Lysophospholipase L2 (2-acylglycerophosphoglycerol, n-C12:0)
   2-Acyl-sn-glycero-3-phosphoglycerol (n-C12:0) + H2O → Dodecanoate (n-C12:0) + Glycerophosphoglycerol + H+  (cytosol)

68. Glycerophosphodiester phosphodiesterase (Glycerophosphoglycerol), EC 3.1.4.46
   Glycerophosphoglycerol + H2O → Glycerol + Glycerol 3-phosphate + H+  (cytosol)
   Genes: WP_066193513.1 or WP_066194878.1 or WP_066200125.1 or WP_083957442.1 or WP_083957495.1

69. Lysophospholipase L2 (2-acylglycerophosphoglycerol, n-C14:0)
   2-Acyl-sn-glycero-3-phosphoglycerol (n-C14:0) + H2O → Glycerophosphoglycerol + H+ + Tetradecanoate (n-C14:0)  (cytosol)

70. Lysophospholipase L2 (2-acylglycerophosphoglycerol, n-C16:1)
   2-Acyl-sn-glycero-3-phosphoglycerol (n-C16:1) + H2O → Glycerophosphoglycerol + H+ + Hexadecenoate (n-C16:1)  (cytosol)

71. Lysophospholipase L2 (2-acylglycerophosphoglycerol, n-C18:1)
   2-Acyl-sn-glycero-3-phosphoglycerol (n-C18:1) + H2O → Glycerophosphoglycerol + H+ + Octadecenoate (n-C18:1)  (cytosol)

72. Phosphatidylglycerol phosphate phosphatase (periplasm, n-C14:0), EC 3.1.3.27
   H2O + Phosphatidylglycerophosphate (didodecanoyl, n-C12:0) → Phosphatidylglycerol (didodecanoyl, n-C12:0) + Phosphate  (periplasm)

73. Phospholipase A1 (phosphatidylglycerol, n-C12:0) (periplasm)
   H2O + Phosphatidylglycerol (didodecanoyl, n-C12:0) → 2-Acyl-sn-glycero-3-phosphoglycerol (n-C12:0) + Dodecanoate (n-C12:0) + H+  (periplasm)

74. Phosphatidylglycerol phosphate phosphatase (periplasm, n-C14:0)
   H2O + Phosphatidylglycerophosphate (ditetradecanoyl, n-C14:0) → Phosphatidylglycerol (ditetradecanoyl, n-C14:0) + Phosphate  (periplasm)

75. Phospholipase A1 (phosphatidylglycerol, n-C14:0) (periplasm)
   H2O + Phosphatidylglycerol (ditetradecanoyl, n-C14:0) → 2-Acyl-sn-glycero-3-phosphoglycerol (n-C14:0) + H+ + Tetradecanoate (n-C14:0)  (periplasm)

76. Phosphatidylglycerol phosphate phosphatase (periplasm, n-C16:0), EC 3.1.3.27
   H2O + Phosphatidylglycerophosphate (dihexadecanoyl, n-C16:0) → Phosphatidylglycerol (dihexadecanoyl, n-C16:0) + Phosphate  (periplasm)

77. Cardiolipin synthase (periplasmic, n-C16:0)
   2 Phosphatidylglycerol (dihexadecanoyl, n-C16:0) ⇌ Cardiolipin (tetrahexadecanoyl, n-C16:0) + Glycerol  (periplasm)
   Genes: WP_083957416.1

78. Cardiolipin hydrolase (periplasm, n-C16:0)
   Cardiolipin (tetrahexadecanoyl, n-C16:0) + H2O → H+ + 1,2-dihexadecanoyl-sn-glycerol 3-phosphate + Phosphatidylglycerol (dihexadecanoyl, n-C16:0)  (periplasm)

79. Phospholipase A1 (phosphatidate, n-C16:0) (periplasm), EC 3.1.1.32
   H2O + 1,2-dihexadecanoyl-sn-glycerol 3-phosphate → 2-hexadecanoyl-sn-glycerol 3-phosphate + Hexadecanoate (n-C16:0)  (periplasm)

80. Phospholipase A1 (phosphatidylglycerol, n-C16:0) (periplasm)
   H2O + Phosphatidylglycerol (dihexadecanoyl, n-C16:0) → 2-Acyl-sn-glycero-3-phosphoglycerol (n-C16:0) + H+ + Hexadecanoate (n-C16:0)  (periplasm)

81. Phosphatidylglycerol phosphate phosphatase (periplasm, n-C16:1), EC 3.1.3.27
   H2O + Phosphatidylglycerophosphate (dihexadec-9-enoyl, n-C16:1) → Phosphatidylglycerol (dihexadec-9-enoyl, n-C16:1) + Phosphate  (periplasm)

82. Phospholipase A1 (phosphatidylglycerol, n-C16:1) (periplasm)
   H2O + Phosphatidylglycerol (dihexadec-9-enoyl, n-C16:1) → 2-Acyl-sn-glycero-3-phosphoglycerol (n-C16:1) + H+ + Hexadecenoate (n-C16:1)  (periplasm)

83. Phosphatidylglycerol phosphate phosphatase (periplasm, n-C18:1), EC 3.1.3.27
   H2O + Phosphatidylglycerophosphate (dioctadec-11-enoyl, n-C18:1) → Phosphatidylglycerol (dioctadec-11-enoyl, n-C18:1) + Phosphate  (periplasm)

84. Phospholipase A1 (phosphatidylglycerol, n-C18:1) (periplasm)
   H2O + Phosphatidylglycerol (dioctadec-11-enoyl, n-C18:1) → 2-Acyl-sn-glycero-3-phosphoglycerol (n-C18:1) + H+ + Octadecenoate (n-C18:1)  (periplasm)

85. Phospholipase A1 (phosphatidate, n-C12:0) (periplasm), EC 3.1.1.32
   H2O + 1,2-didodecanoyl-sn-glycerol 3-phosphate → 2-dodecanoyl-sn-glycerol 3-phosphate + Dodecanoate (n-C12:0)  (periplasm)

86. Phospholipase A1 (phosphatidate, n-C14:0) (periplasm), EC 3.1.1.32
   H2O + 1,2-ditetradecanoyl-sn-glycerol 3-phosphate → 2-tetradecanoyl-sn-glycerol 3-phosphate + Tetradecanoate (n-C14:0)  (periplasm)

87. Phospholipase A1 (phosphatidate, n-C14:1) (periplasm), EC 3.1.1.32
   H2O + 1,2-ditetradec-7-enoyl-sn-glycerol 3-phosphate → 2-tetradec-7-enoyl-sn-glycerol 3-phosphate + Tetradecenoate (n-C14:1)  (periplasm)

88. Phospholipase A1 (phosphatidate, n-C16:1) (periplasm)
   H2O + 1,2-dihexadec-9-enoyl-sn-glycerol 3-phosphate → 2-hexadec-9-enoyl-sn-glycerol 3-phosphate + Hexadecenoate (n-C16:1)  (periplasm)

89. Phospholipase A1 (phosphatidate, n-C18:0) (periplasm), EC 3.1.1.32
   H2O + 1,2-dioctadecanoyl-sn-glycerol 3-phosphate → 2-octadecanoyl-sn-glycerol 3-phosphate + Octadecanoate (n-C18:0)  (periplasm)

90. Phospholipase A1 (phosphatidate, n-C18:1) (periplasm)
   H2O + 1,2-dioctadec-11-enoyl-sn-glycerol 3-phosphate → 2-octadec-11-enoyl-sn-glycerol 3-phosphate + Octadecenoate (n-C18:1)  (periplasm)

91. Phospholipase A1 (phosphatidylethanolamine, n-C12:0) (periplasm)
   H2O + Phosphatidylethanolamine (didodecanoyl, n-C12:0) → 2-Acyl-sn-glycero-3-phosphoethanolamine (n-C12:0) + Dodecanoate (n-C12:0) + H+  (periplasm)

92. Phospholipase A1 (phosphatidylethanolamine, n-C14:0) (periplasm)
   H2O + Phosphatidylethanolamine (ditetradecanoyl, n-C14:0) → 2-Acyl-sn-glycero-3-phosphoethanolamine (n-C14:0) + H+ + Tetradecanoate (n-C14:0)  (periplasm)

93. Phospholipase A1 (phosphatidylethanolamine, n-C14:1) (periplasm)
   H2O + Phosphatidylethanolamine (ditetradec-7-enoyl, n-C14:1) → 2-Acyl-sn-glycero-3-phosphoethanolamine (n-C14:1) + H+ + Tetradecenoate (n-C14:1)  (periplasm)

94. Phospholipase A1 (phosphatidylethanolamine, n-C16:0) (periplasm), EC 3.1.1.32
   H2O + Phosphatidylethanolamine (dihexadecanoyl, n-C16:0) → 2-Acyl-sn-glycero-3-phosphoethanolamine (n-C16:0) + H+ + Hexadecanoate (n-C16:0)  (periplasm)

95. Phospholipase A1 (phosphatidylethanolamine, n-C16:1) (periplasm)
   H2O + Phosphatidylethanolamine (dihexadec-9enoyl, n-C16:1) → 2-Acyl-sn-glycero-3-phosphoethanolamine (n-C16:1) + H+ + Hexadecenoate (n-C16:1)  (periplasm)

96. Phospholipase A1 (phosphatidylethanolamine, n-C18:0) (periplasm), EC 3.1.1.32
   H2O + Phosphatidylethanolamine (dioctadecanoyl, n-C18:0) → 2-Acyl-sn-glycero-3-phosphoethanolamine (n-C18:0) + H+ + Octadecanoate (n-C18:0)  (periplasm)

97. Phospholipase A1 (phosphatidylethanolamine, n-C18:1) (periplasm)
   H2O + Phosphatidylethanolamine (dioctadec-11-enoyl, n-C18:1) → 2-Acyl-sn-glycero-3-phosphoethanolamine (n-C18:1) + H+ + Octadecenoate (n-C18:1)  (periplasm)

98. Phospholipase A1 (phosphatidylglycerol, n-C14:1) (periplasm)
   H2O + Phosphatidylglycerol (ditetradec-7-enoyl, n-C14:1) → 2-Acyl-sn-glycero-3-phosphoglycerol (n-C14:1) + H+ + Tetradecenoate (n-C14:1)  (periplasm)

99. Phospholipase A1 (phosphatidylglycerol, n-C18:0) (periplasm)
   H2O + Phosphatidylglycerol (dioctadecanoyl, n-C18:0) → 2-Acyl-sn-glycero-3-phosphoglycerol (n-C18:0) + H+ + Octadecanoate (n-C18:0)  (periplasm)

100. Sulfite reductase
   5 H+ + 3 NADH + Sulfite → 3 H2O + Hydrogen sulfide + 3 NAD+  (cytosol)

Subsystem: Glycerophospholipid metabolism